Clusters of the STRING functional association network
Organism: Manihot esculenta

E3 ubiquitin-protein ligase RING1-like, and Zinc finger, RING-type: A0A251IX90, A0A251J7N6, A0A251KR48, A0A251LUN1, A0A2C9U011, A0A2C9U296, A0A2C9U901, A0A2C9UAB2, A0A2C9UDQ5, A0A2C9UFC1, A0A2C9UH58, A0A2C9ULD3, A0A2C9UN72, A0A2C9UP12, A0A2C9UQZ4, A0A2C9URD3, A0A2C9US49, A0A2C9UY25, A0A2C9V234, A0A2C9V2Z9, A0A2C9V494, A0A2C9V5N1, A0A2C9V736, A0A2C9VA04, A0A2C9VHI7, A0A2C9VI89, A0A2C9VK07, A0A2C9VKL8, A0A2C9VPQ9, A0A2C9VT30, A0A2C9VVV3, A0A2C9VWD7, A0A2C9VXT8, A0A2C9VXV2, A0A2C9W4D1, A0A2C9W4N4, A0A2C9W681, A0A2C9W699, A0A2C9W6C2, A0A2C9W6C5, A0A2C9W912, A0A2C9W999, A0A2C9WCL4, A0A2C9WDZ6, A0A2C9WEF7, A0A2C9WEI8, A0A2C9WEY4, A0A2C9WG01, A0A2C9WGX6, A0A2C9WI22, A0A2C9WIX1, A0A2C9WIY3, A0A2C9WN87, A0A2C9WNJ5
Mixed, incl. E3 ubiquitin-protein ligase RING1-like, and E3 ubiquitin-protein ligase MBR1/2-like: A0A251IX90, A0A251J7N6, A0A251KR48, A0A251LUN1, A0A2C9U011, A0A2C9U296, A0A2C9U901, A0A2C9UAB2, A0A2C9UDQ5, A0A2C9UFC1, A0A2C9UH58, A0A2C9ULD3, A0A2C9UN72, A0A2C9UP12, A0A2C9UQZ4, A0A2C9US49, A0A2C9UY25, A0A2C9V234, A0A2C9V2Z9, A0A2C9V5N1, A0A2C9V736, A0A2C9VA04, A0A2C9VI89, A0A2C9VK07, A0A2C9VKL8, A0A2C9VPQ9, A0A2C9VT30, A0A2C9VVV3, A0A2C9VWD7, A0A2C9VXV2, A0A2C9W4D1, A0A2C9W4N4, A0A2C9W681, A0A2C9W699, A0A2C9W6C2, A0A2C9W6C5, A0A2C9W912, A0A2C9WCL4, A0A2C9WDZ6, A0A2C9WEF7, A0A2C9WEI8, A0A2C9WEY4, A0A2C9WG01, A0A2C9WGX6, A0A2C9WI22, A0A2C9WIY3, A0A2C9WN87, A0A2C9WNJ5
Mixed, incl. E3 ubiquitin-protein ligase RING1-like, and Domain of unknown function DUF1117: A0A251J7N6, A0A251KR48, A0A251LUN1, A0A2C9U011, A0A2C9U901, A0A2C9UAB2, A0A2C9UFC1, A0A2C9ULD3, A0A2C9UP12, A0A2C9UQZ4, A0A2C9V2Z9, A0A2C9V5N1, A0A2C9VK07, A0A2C9VKL8, A0A2C9VPQ9, A0A2C9VT30, A0A2C9VXV2, A0A2C9W4N4, A0A2C9W699, A0A2C9W6C5, A0A2C9WCL4, A0A2C9WDZ6, A0A2C9WEI8, A0A2C9WEY4, A0A2C9WG01, A0A2C9WI22, A0A2C9WN87, A0A2C9WNJ5
Mixed, incl. E3 ubiquitin-protein ligase RING1-like, and Domain of unknown function DUF1117: A0A251J7N6, A0A251KR48, A0A251LUN1, A0A2C9U011, A0A2C9UAB2, A0A2C9UFC1, A0A2C9UP12, A0A2C9UQZ4, A0A2C9V2Z9, A0A2C9VKL8, A0A2C9VT30, A0A2C9VXV2, A0A2C9W4N4, A0A2C9W699, A0A2C9W6C5, A0A2C9WCL4, A0A2C9WDZ6, A0A2C9WEI8, A0A2C9WEY4, A0A2C9WG01, A0A2C9WI22, A0A2C9WN87, A0A2C9WNJ5
Mixed, incl. E3 ubiquitin-protein ligase RING1-like, and E3 ubiquitin ligase BIG BROTHER-like: A0A251LUN1, A0A2C9U011, A0A2C9UAB2, A0A2C9UFC1, A0A2C9UP12, A0A2C9UQZ4, A0A2C9VT30, A0A2C9W4N4, A0A2C9W699, A0A2C9W6C5, A0A2C9WCL4, A0A2C9WEI8, A0A2C9WG01, A0A2C9WNJ5
Mixed, incl. E3 ubiquitin ligase BIG BROTHER-like, and E3 ubiquitin-protein ligase RING1-like: A0A2C9UP12, A0A2C9VT30, A0A2C9W4N4, A0A2C9W699, A0A2C9W6C5, A0A2C9WEI8
Domain of unknown function DUF1117, and E3 ubiquitin-protein ligase BIG BROTHER: A0A251KR48, A0A2C9VKL8, A0A2C9VXV2, A0A2C9WEY4, A0A2C9WI22
RING-H2 finger protein ATL10/ATL75-79-like, and Zinc finger, RING-type: A0A2C9U901, A0A2C9ULD3, A0A2C9V5N1, A0A2C9VK07, A0A2C9VPQ9
Mixed, incl. E3 ubiquitin-protein ligase MBR1/2-like, and E3 ubiquitin-protein ligase RING1-like: A0A251IX90, A0A2C9UH58, A0A2C9UY25, A0A2C9V234, A0A2C9V736, A0A2C9VI89, A0A2C9VVV3, A0A2C9VWD7, A0A2C9W681, A0A2C9W912, A0A2C9WGX6, A0A2C9WIY3
E3 ubiquitin-protein ligase MBR1/2-like, and E3 ubiquitin-protein ligase RING1-like: A0A251IX90, A0A2C9UH58, A0A2C9V736, A0A2C9VVV3, A0A2C9WGX6
Mixed, incl. ATF6 (ATF6-alpha) activates chaperones, and Transmembrane amino acid transporter protein: A0A2C9URD3, A0A2C9V494, A0A2C9VHI7, A0A2C9VXT8, A0A2C9WIX1
Mixed, incl. Domain of unknown function DUF1117, and RING-H2 finger protein ATL1/ATL16-like: A0A251KSW6, A0A2C9U3J6, A0A2C9ULR9, A0A2C9V4B0, A0A2C9VRP1, A0A2C9WPR2
Mixed, incl. Protein storage vacuole membrane, and Zinc finger, RING-CH-type: A0A251J1N6, A0A251JBN5, A0A2C9U903, A0A2C9UU30, A0A2C9WCW4
Megagametogenesis, and Cellular response to hypoxia: A0A251K377, A0A251KAY7, A0A2C9U3G5, A0A2C9UKT3, A0A2C9UMP3, A0A2C9UXB9, A0A2C9V054, A0A2C9W3Z8, A0A2C9WL05, A0A2C9WPP7
Megagametogenesis, and Ubiquitin protein ligase activity: A0A251K377, A0A251KAY7, A0A2C9UMP3, A0A2C9V054, A0A2C9WL05
Cellular response to hypoxia, and Zinc finger, RING-type: A0A2C9U3G5, A0A2C9UKT3, A0A2C9UXB9, A0A2C9W3Z8, A0A2C9WPP7
Mixed, incl. RING domain-containing protein NIP1/2-like, and Alcohol dehydrogenase transcription factor Myb/SANT-like: MANES_S024800, A0A251LQQ4, A0A2C9U626, A0A2C9UDX6, A0A2C9UFF9, A0A2C9UZE6, A0A2C9VME6, A0A2C9VZ25, A0A2C9W207, A0A2C9W5W8, A0A2C9WE17, A0A2C9WEI9
Mixed, incl. Alcohol dehydrogenase transcription factor Myb/SANT-like, and GATA transcription factor TIFY-like: A0A2C9UFF9, A0A2C9VME6, A0A2C9VZ25, A0A2C9W207, A0A2C9WE17
RING domain-containing protein NIP1/2-like, and B-Box-type zinc finger: MANES_S024800, A0A251LQQ4, A0A2C9UDX6, A0A2C9UZE6, A0A2C9WEI9
Mixed, incl. Arabinan metabolic process, and Fruit ripening: A0A2C9U0W8, A0A2C9U223, A0A2C9U246, A0A2C9UAV0, A0A2C9UNP6, A0A2C9UXG1, A0A2C9V5F0, A0A2C9VKF1, A0A2C9VP40, A0A2C9VYQ0, A0A2C9W456, A0A2C9WFH8, A0A2C9WFQ0
Zinc finger, RING-type: A0A2C9UAV0, A0A2C9UXG1, A0A2C9VKF1, A0A2C9VP40, A0A2C9W456, A0A2C9WFH8
Arabinan metabolic process, and Fruit ripening: A0A2C9U223, A0A2C9U246, A0A2C9UNP6, A0A2C9V5F0, A0A2C9WFQ0
Mixed, incl. Quinone oxidoreductase PIG3, and Zinc-ribbon: A0A251JHY0, A0A2C9U2F8, A0A2C9U824, A0A2C9U9T9, A0A2C9UEW8, A0A2C9UIJ7, A0A2C9UQ45, A0A2C9UVL2, A0A2C9UY38, A0A2C9UZD3, A0A2C9V1W3, A0A2C9VAQ4, A0A2C9VHZ9, A0A2C9W4V1, A0A2C9WJP5, A0A2C9WMW8
Mixed, incl. Quinone oxidoreductase PIG3, and Quinone oxidoreductase/zeta-crystallin, conserved site: A0A251JHY0, A0A2C9U824, A0A2C9U9T9, A0A2C9UQ45, A0A2C9UVL2, A0A2C9UZD3, A0A2C9V1W3, A0A2C9W4V1, A0A2C9WJP5, A0A2C9WMW8
Mixed, incl. Quinone oxidoreductase PIG3, and Sodium: A0A2C9U824, A0A2C9UZD3, A0A2C9W4V1, A0A2C9WJP5, A0A2C9WMW8
Zinc-ribbon, and Calcium-binding EGF-like domain: A0A2C9U2F8, A0A2C9UEW8, A0A2C9UIJ7, A0A2C9UY38, A0A2C9VAQ4, A0A2C9VHZ9
Mixed, incl. Positive regulation of abscisic acid-activated signaling pathway, and Probable E3 ubiquitin-protein ligase XERICO-like: A0A251LNC1, A0A251LSS0, A0A2C9U5V0, A0A2C9UBT9, A0A2C9UBU0, A0A2C9UHF2, A0A2C9UIW4, A0A2C9UJN8, A0A2C9UMI3, A0A2C9UPF2, A0A2C9USW8, A0A2C9UV92, A0A2C9V8F5, A0A2C9VCF8, A0A2C9VDI9, A0A2C9VDQ0, A0A2C9VKR8, A0A2C9VMD0, A0A2C9VND0, A0A2C9VYN8, A0A2C9W2C5, A0A2C9WAG8, A0A2C9WD42, A0A2C9WIB5
Mixed, incl. Positive regulation of abscisic acid-activated signaling pathway, and Probable E3 ubiquitin-protein ligase XERICO-like: A0A251LNC1, A0A251LSS0, A0A2C9U5V0, A0A2C9UBT9, A0A2C9UBU0, A0A2C9UHF2, A0A2C9UJN8, A0A2C9UMI3, A0A2C9UPF2, A0A2C9UV92, A0A2C9VCF8, A0A2C9VKR8, A0A2C9VMD0, A0A2C9VND0, A0A2C9WAG8, A0A2C9WD42, A0A2C9WIB5
Mixed, incl. Positive regulation of hydrogen peroxide metabolic process, and Pterin 4 alpha carbinolamine dehydratase: A0A251LSS0, A0A2C9UJN8, A0A2C9VCF8, A0A2C9VKR8, A0A2C9WAG8, A0A2C9WD42, A0A2C9WIB5
Positive regulation of abscisic acid-activated signaling pathway, and Negative regulation of abscisic acid-activated signaling pathway: A0A2C9UBU0, A0A2C9UHF2, A0A2C9UMI3, A0A2C9VMD0, A0A2C9VND0
Processing of Intronless Pre-mRNAs, and DWNN domain: MANES_S064900, MANES_S065200, MANES_S065100, MANES_S041000, MANES_S041400, A0A251IQD5, A0A251J9C1, A0A251JE34, A0A251JFH4, A0A251KHF0, A0A251KJW3, A0A251L3U7, A0A251LLB2, A0A2C9U3V6, A0A2C9U4D4, A0A2C9U780, A0A2C9UA49, A0A2C9UAB6, A0A2C9UHX6, A0A2C9UJ14, A0A2C9UK67, A0A2C9UKV7, A0A2C9UL23, A0A2C9UL66, A0A2C9UM88, A0A2C9UN58, A0A2C9UQL8, A0A2C9URH8, A0A2C9UWA2, A0A2C9UWW1, A0A2C9UYB1, A0A2C9UZ76, A0A2C9UZH8, A0A2C9UZR7, A0A2C9V5L1, A0A2C9V9M4, A0A2C9VF11, A0A2C9VM28, A0A2C9VMS9, A0A2C9VN56, A0A2C9VQS7, A0A2C9VS22, A0A2C9VSQ1, A0A2C9VST8, A0A2C9VVZ2, A0A2C9W2Z2, A0A2C9W4Z9, A0A2C9W970, A0A2C9W9E9, A0A2C9WAJ3, A0A2C9WCD2, A0A2C9WCM4, A0A2C9WFP2, A0A2C9WGN4, A0A2C9WGR7, A0A2C9WJD3, A0A2C9WLJ6, A0A2C9WLV2
Mixed, incl. ZNRF4 /RNF13/RNF167, PA domain, and RING finger and transmembrane domain-containing protein 1/2: MANES_S051400, MANES_S018700, MANES_S001500, A0A251K718, A0A2C9U2F7, A0A2C9U2M2, A0A2C9U3Z0, A0A2C9U8G8, A0A2C9UFR2, A0A2C9UNG1, A0A2C9US04, A0A2C9UW27, A0A2C9V7T6, A0A2C9VB10, A0A2C9VFF4, A0A2C9VG47, A0A2C9VGU1, A0A2C9VGY2, A0A2C9VJP3, A0A2C9VM78, A0A2C9VSL2, A0A2C9VXL0, A0A2C9W1D1, A0A2C9W6X9, A0A2C9WAA5, A0A2C9WC48, A0A2C9WCP9, A0A2C9WFF0, A0A2C9WFF7, A0A2C9WFY2, A0A2C9WKU0
Mixed, incl. ZNRF4 /RNF13/RNF167, PA domain, and RING finger and transmembrane domain-containing protein 1/2: A0A251K718, A0A2C9U2F7, A0A2C9U2M2, A0A2C9UFR2, A0A2C9V7T6, A0A2C9VFF4, A0A2C9VGY2, A0A2C9VSL2, A0A2C9VXL0, A0A2C9WC48, A0A2C9WCP9, A0A2C9WFF0, A0A2C9WKU0
ZNRF4 /RNF13/RNF167, PA domain, and RING finger and transmembrane domain-containing protein 1/2: A0A2C9U2M2, A0A2C9VXL0, A0A2C9WC48, A0A2C9WCP9, A0A2C9WKU0
RING finger and transmembrane domain-containing protein 1/2, and ZNRF4 /RNF13/RNF167, PA domain: A0A251K718, A0A2C9U2F7, A0A2C9VFF4, A0A2C9VGY2, A0A2C9WFF0
Processing of Intronless Pre-mRNAs, and Telomere maintenance in response to DNA damage: MANES_S064900, MANES_S065200, MANES_S065100, MANES_S041000, MANES_S041400, A0A251IQD5, A0A251JE34, A0A251JFH4, A0A251KHF0, A0A251KJW3, A0A251LLB2, A0A2C9U3V6, A0A2C9U4D4, A0A2C9U780, A0A2C9UA49, A0A2C9UHX6, A0A2C9UJ14, A0A2C9UK67, A0A2C9UKV7, A0A2C9UL23, A0A2C9UL66, A0A2C9UM88, A0A2C9UN58, A0A2C9URH8, A0A2C9UYB1, A0A2C9UZ76, A0A2C9UZR7, A0A2C9V5L1, A0A2C9V9M4, A0A2C9VF11, A0A2C9VMS9, A0A2C9VN56, A0A2C9VQS7, A0A2C9VS22, A0A2C9VSQ1, A0A2C9W2Z2, A0A2C9W4Z9, A0A2C9W970, A0A2C9W9E9, A0A2C9WAJ3, A0A2C9WCM4, A0A2C9WFP2, A0A2C9WGN4, A0A2C9WGR7, A0A2C9WJD3, A0A2C9WLJ6, A0A2C9WLV2
Mixed, incl. SS18 family, and Gastrulation: MANES_S051400, MANES_S018700, A0A2C9U3Z0, A0A2C9U8G8, A0A2C9UNG1, A0A2C9US04, A0A2C9VB10, A0A2C9VG47, A0A2C9VGU1, A0A2C9VM78, A0A2C9W1D1, A0A2C9W6X9, A0A2C9WAA5, A0A2C9WFF7, A0A2C9WFY2
Mixed, incl. SS18 family, and Likely ribonuclease with RNase H fold.: MANES_S051400, MANES_S018700, A0A2C9U3Z0, A0A2C9U8G8, A0A2C9UNG1, A0A2C9US04, A0A2C9VB10, A0A2C9VG47, A0A2C9VGU1, A0A2C9WAA5
Mixed, incl. SGNH hydrolase-type esterase domain, and RING finger protein Unkempt-like: MANES_S051400, A0A2C9U3Z0, A0A2C9U8G8, A0A2C9US04, A0A2C9VGU1
Mixed, incl. Gastrulation, and Phytocyanin: A0A2C9VM78, A0A2C9W1D1, A0A2C9W6X9, A0A2C9WFF7, A0A2C9WFY2
